Cell wall polysaccharide biosynthesis in Corynebacterium gallinarum

Class: Cell wall biogenesis. Proteins placed by automatic annotation (unreviewed entries).

Other members. Genes: H9627_06120 (A0A8I0HDS8)
